S-adenosylmethioninamine biosynthesis in Geobacillus genomosp. 3

Class: Amine and polyamine biosynthesis. Proteins placed by automatic annotation (unreviewed entries).

Sub-pathway: S-adenosylmethioninamine from S-adenosyl-L-methionine
Step 1 of 1: adenosylmethionine decarboxylase (EC 4.1.1.50). Genes: speH (M493_14135, S5Z8A0), speD (M493_07120, S5ZC11), speH (M493_08785, S5ZZC5)
  S-adenosyl-L-methionine + H(+) = S-adenosyl 3-(methylsulfanyl)propylamine + CO2 [RHEA:15981]
